MapMan bin: Carbohydrate metabolism > mannose metabolism > phosphomannomutase
Species: Physcomitrium patens
Database: MapMan bin assignment (MapMan store resource 542)
Identifier: 3.6.2
Parent bin: Carbohydrate metabolism > mannose metabolism

Genes assigned to this bin (1):
- pp3c20_2120v3.1
